beta-Lactam resistance - Vibrio fluvialis
KEGG pathway vfl01501
Organism: Vibrio fluvialis (Prokaryotes > Bacteria > other Gammaproteobacteria > Vibrio)
The steps and any description are KEGG's general ones. This genome's genes are matched to them by orthology.
Only part of this genome's gene assignments is listed here.
Class: Human Diseases > Drug resistance: antimicrobial

## Interactions and regulation (reference wiring, genes placed by orthology)
  AL536_08440 [ompU] activates beta-Lactam antibiotics.
  beta-Lactam antibiotics inhibits AL536_21805 [mrcA], mrdA, AL536_17880 [ftsI] and the complex of AL536_02385 [acrB]/AL536_19915 [acrB]/AL536_19990 [acrB] + AL536_02380 [acrA] group (AL536_02380 [acrA], AL536_16490 [acrA], AL536_19910 [acrA], AL536_19985 [acrA]) + AL536_08100 [tolC].
  beta-Lactam antibiotics indirectly activates AL536_08905 [ampG] and oppD group (oppD, AL536_11730 [oppA], AL536_11735 [oppB], AL536_11740 [oppC], AL536_00770 [oppF], AL536_11750 [oppF]).
  oppD group indirectly activates AL536_08735 [nagZ].
  AL536_08905 [ampG] indirectly activates AL536_08735 [nagZ].

## Genes
  AL536_08735: beta-N-acetylhexosaminidase [K01207; EC 3.2.1.52]
  AL536_02380: efflux RND transporter periplasmic adaptor subunit [K03585]
  AL536_16490: efflux RND transporter periplasmic adaptor subunit [K03585]
  AL536_19910: efflux RND transporter periplasmic adaptor subunit [K03585]
  AL536_19985: efflux RND transporter periplasmic adaptor subunit [K03585]
  AL536_17880: peptidoglycan glycosyltransferase FtsI [K03587; EC 3.4.16.4]
  AL536_21805: penicillin-sensitive transpeptidase [K05366; EC 2.4.99.28, 3.4.16.4]
  mrdA (AL536_16435): penicillin-binding protein 2 [K05515; EC 3.4.16.4]
  AL536_08905: MFS transporter [K08218]
  AL536_08440: porin [K08720]
  AL536_00770: ABC transporter ATP-binding protein [K10823, K15583]
  AL536_11750: ABC transporter ATP-binding protein [K10823]
  AL536_08100: outer membrane channel protein TolC [K12340]
  AL536_11730: oligopeptide ABC transporter substrate-binding protein OppA [K15580]
  AL536_11735: oligopeptide ABC transporter permease OppB [K15581]
  AL536_11740: oligopeptide ABC transporter permease OppC [K15582]
  oppD (AL536_11745): ABC transporter ATP-binding protein [K15583]
  AL536_02385: hydrophobe/amphiphile efflux-1 family RND transporter [K18138]
  AL536_19915: multidrug efflux RND transporter permease subunit [K18138]
  AL536_19990: transporter [K18138]
